Carbon fixation pathways in prokaryotes - Parvicella tangerina
KEGG pathway ptan00720
Organism: Parvicella tangerina (Prokaryotes > Bacteria > Bacteroidota > Parvicella)
Genes are placed on KEGG's reference pathway by orthology. The organism may not use every step.
Only part of this genome's gene assignments is listed here.
Class: Metabolism > Energy metabolism

Carbon fixation is an important pathway for autotrophs living in various environments. Plants and cyanobacteria fix CO2 as organic compounds using solar energy mainly by the reductive pentose phosphate cycle (also called Calvin cycle, Calvin-Benson cycle, or Calvin-Benson-Bassham cycle). There are, at least, five additional carbon fixation pathways known to exist in autotrophic bacteria and archaea, which differ in reducing compounds, energy source, and oxygen sensitivity of enzymes. (i) The reductive citric acid cycle (Arnon-Buchanan cycle) is found in microaerophiles and anaerobes, such as green sulfur bacteria. In one complete turn of this cycle, four molecules of CO2 are fixed by the enzymes that are sensitive to oxygen, resulting in the production of one molecule of oxaloacetate, which is itself an intermediate of the cycle. (ii) The reductive acetyl-CoA pathway (Wood-Ljungdahl pathway) is found in strictly anaerobic bacteria and archaea (Proteobacteria, Planctomycetes, Spirochaetes, and Euryarchaeota), some of which are methane-forming. A bifunctional enzyme, carbon monoxide dehydrogenase/acetyl-CoA synthase, catalyzes the reactions from CO2 to CO and from CO2 to a methyl group, and then to generate acetyl-CoA. (iii) The 3-hydroxypropionate bicycle is found in some green non-sulphur bacteria of the family Chloroflexaceae. In one complete turn of this bicycle, three molecules of bicarbonate are converted into one molecule of pyruvate. In addition, this bicycle provides the secondary benefit of useful intermediates for biosynthesis: acetyl-CoA, glyoxylate, and succinyl-CoA. (iv) The hydroxypropionate-hydroxybutyrate cycle is found in aerobic Crenarchaeota, Acidianus, Metallosphaera, and Sulfolobales. Some of the intermediates and the carboxylation reactions are the same as in the 3-hydroxypropionate bicycle. One complete turn of this cycle generates two molecules of acetyl-CoA, one of which is reutilized in the the cycle and the other is removed for cell material biosynthesis. (v) The dicarboxylate-hydroxybutyrate cycle was named after its intermediates: succinate (a kind of dicarboxylate) and hydroxybutyrate. This cycle has been found only in Ignicoccus hospitals, a strictly anaerobic hyperthermophilic archaea. Recent genome study suggests that this cycle may exist in Desulfurococcales (to which Ignicoccus belongs) and Thermoproteales (a taxon close to the origin of archaea). The first half of the cycle, from acetyl-CoA to succinate-CoA, corresponds to the reductive citric acid cycle and the latter half of the cycle, from succinate-CoA to two molecules of acetyl-CoA, corresponds to the hydroxypropionate-hydroxybutyrate cycle.

Reactions:
Acetyl-CoA => Malonyl-CoA. ATP + Acetyl-CoA + HCO3- <=> ADP + Orthophosphate + Malonyl-CoA (R00742, EC 6.4.1.2). Catalysed by acetyl-CoA carboxylase, biotin carboxylase subunit: accC (CRYO30217_03144); acetyl-CoA carboxylase carboxyl transferase subunit alpha: accA (CRYO30217_02129); acetyl-CoA carboxylase carboxyl transferase subunit beta: accD (CRYO30217_00668); acetyl-CoA carboxylase biotin carboxyl carrier protein: accB (CRYO30217_03145).
(S)-Methylmalonyl-CoA => (R)-Methylmalonyl-CoA. (R)-Methylmalonyl-CoA <=> (S)-Methylmalonyl-CoA (R02765, EC 5.1.99.1). Catalysed by methylmalonyl-CoA/ethylmalonyl-CoA epimerase: epi (CRYO30217_03364).
(R)-Methylmalonyl-CoA <=> Succinyl-CoA (R00833, EC 5.4.99.2). Catalysed by methylmalonyl-CoA mutase: mutB (CRYO30217_02918).
Succinate <=> Fumarate. Quinone + Succinate <=> Hydroquinone + Fumarate (R02164, EC 1.3.5.1). Catalysed by succinate dehydrogenase flavoprotein subunit: frdA (CRYO30217_02955); succinate dehydrogenase iron-sulfur subunit: frdB (CRYO30217_02957).
Fumarate <=> (S)-Malate. (S)-Malate <=> Fumarate + H2O (R01082, EC 4.2.1.2). Catalysed by fumarate hydratase, class II: fumC (CRYO30217_00639).
Acetoacetyl-CoA => Acetyl-CoA. 2 Acetyl-CoA <=> CoA + Acetoacetyl-CoA (R00238, EC 2.3.1.9). Catalysed by acetyl-CoA C-acetyltransferase: thlA (CRYO30217_02656).
Oxaloacetate => (S)-Malate. (S)-Malate + NAD+ <=> Oxaloacetate + NADH + H+ (R00342, EC 1.1.1.37). Catalysed by malate dehydrogenase: mdh (CRYO30217_00574).
Succinate => Succinyl-CoA. ATP + Succinate + CoA <=> ADP + Orthophosphate + Succinyl-CoA (R00405, EC 6.2.1.5). Catalysed by succinyl-CoA synthetase alpha subunit: sucD (CRYO30217_01149); succinyl-CoA synthetase beta subunit: sucC (CRYO30217_01881).
2-Oxoglutarate => Isocitrate. Isocitrate + NADP+ <=> 2-Oxoglutarate + CO2 + NADPH + H+ (R00267, EC 1.1.1.42). Catalysed by isocitrate dehydrogenase: icd2 (CRYO30217_03179).
Isocitrate => cis-Aconitate. Isocitrate <=> cis-Aconitate + H2O (R01900, EC 4.2.1.3). Catalysed by aconitate hydratase: acn (CRYO30217_01641).
cis-Aconitate => Citrate. Citrate <=> cis-Aconitate + H2O (R01325, EC 4.2.1.3). Catalysed by aconitate hydratase: acn.
Formate + Tetrahydrofolate => 10-Formyltetrahydrofolate. Tetrahydrofolate + Formate + ATP <=> ADP + Orthophosphate + 10-Formyltetrahydrofolate (R00943, EC 6.3.4.3). Catalysed by formate--tetrahydrofolate ligase: fhs (CRYO30217_01141).
10-Formyltetrahydrofolate => 5,10-Methenyltetrahydrofolate. 5,10-Methenyltetrahydrofolate + H2O <=> 10-Formyltetrahydrofolate + H+ (R01655, EC 3.5.4.9). Catalysed by methylenetetrahydrofolate dehydrogenase (NADP+) / methenyltetrahydrofolate cyclohydrolase: folD (CRYO30217_02309).
5,10-Methenyltetrahydrofolate => 5,10-Methylenetetrahydrofolate. 5,10-Methylenetetrahydrofolate + NADP+ <=> 5,10-Methenyltetrahydrofolate + NADPH (R01220, EC 1.5.1.5). Catalysed by methylenetetrahydrofolate dehydrogenase (NADP+) / methenyltetrahydrofolate cyclohydrolase: folD.
5,10-Methylenetetrahydrofolate => 5-Methyltetrahydrofolate. 5-Methyltetrahydrofolate + NAD+ <=> 5,10-Methylenetetrahydrofolate + NADH + H+ (R07168, EC 1.5.1.54). Catalysed by methylenetetrahydrofolate reductase (NADH): metF (CRYO30217_00880).
Acetate => Acetyl-CoA. ATP + Acetate + CoA <=> AMP + Diphosphate + Acetyl-CoA (R00235, EC 6.2.1.1). Catalysed by acetyl-CoA synthetase: acsA (CRYO30217_03454).
